Ctnnd1
Organism: Mus musculus (translated from human by orthology)
Evidence: text mining, prediction, high-throughput screens or automatic expansion of pathway diagrams; not curated as such by hand
Identifier: P30999
Protein name: Catenin delta-1

Text-mined or predicted regulation:
1. Mtor (Serine/threonine-protein kinase mTOR) acts on Ctnnd1 [RLIMS-P; PMID 27516388]
2. Pak4 (Serine/threonine-protein kinase PAK 4) acts on Ctnnd1 [REACH, Sparser; PMID 28007610]
3. Pak6 (Serine/threonine-protein kinase PAK 6) acts on Ctnnd1 [REACH, Sparser; PMID 28007610]
4. Prkcb (Protein kinase C beta type) acts on Ctnnd1 [NetworKIN; PMID 17570479]
5. Snai1 (Zinc finger protein SNAI1) acts on Ctnnd1 [REACH; PMID 26302406]
6. Wnt3a (Protein Wnt-3a) acts on Ctnnd1 [REACH, Sparser; PMID 24412065]
7. Zbtb33 (Transcriptional regulator Kaiso) induces transcription of Ctnnd1 [ExTRI; PMID 12087177, 15138284, 15817151, 20303951, 21554891, 21670201, 24979278]
8. E4f1 (Transcription factor E4F1) induces transcription of Ctnnd1 [ExTRI; PMID 10869426, 14645522]
9. Pax6 (Paired box protein Pax-6) induces transcription of Ctnnd1 [GEREDB; PMID 16973151, 20074565]
10. Sp1 induces transcription of Ctnnd1 [ExTRI, ReMap, DoRothEA confidence D; PMID 1754393, 21336985]
11. Eomes (Eomesodermin homolog) induces transcription of Ctnnd1 [ExTRI; PMID 16198294]
12. Fos (Protein c-Fos) induces transcription of Ctnnd1 [ExTRI, PAZAR, DoRothEA confidence D; PMID 8707886]
13. Foxc2 (Forkhead box protein C2) induces transcription of Ctnnd1 [ExTRI; PMID 20460685]
14. Gata5 (Transcription factor GATA-5) induces transcription of Ctnnd1 [ExTRI; PMID 16198294]
15. Irf1 (Interferon regulatory factor 1) induces transcription of Ctnnd1 [ExTRI; PMID 11703094]
16. Tp53 (Cellular tumor antigen p53) induces transcription of Ctnnd1 [ExTRI; PMID 24799195]
17. Transcription factors without a cited paper, each regulates transcription of Ctnnd1: Atf2, Cdx2, Ehf, Elf3, Elf5, Gata1, Gata6, Grhl2, Hmbox1, Klf4, Klf6, Meis1, Meis2, Mybl2, Nfatc1, Nfya, Nfyb, Nr1h2, Nr2f6, Pax8, Pgr, Prox1, Smad3, Sox10, Sox13, Sox6, Srf, Tcf7l2, Zeb2, Znf750 [ReMap, DoRothEA confidence D]; Cebpa, Ctcf, Foxa1, Gata2, Gata3, Mitf, Prdm14, Stat1, Tfap2c [PAZAR, DoRothEA confidence D]; Hnf4a [PAZAR, ReMap, DoRothEA confidence B]; Sox9 [ARACNe-GTEx, ReMap, DoRothEA confidence C]; Spi1 [HOCOMOCO, PAZAR, DoRothEA confidence C]; Zeb1 [JASPAR, ReMap, DoRothEA confidence C]
18. Phosphorylation at Tyr96 by Egfr [BEL-Large-Corpus; PMID 15951569]
19. Phosphorylation at Tyr217 by Fyn [NCI-PID; PMID 17194753]; Igf1r [KEA; PMID 17570479]
20. Phosphorylation at Tyr228 by Egf [REACH, Sparser; PMID 14996911]; Snai1 [REACH; PMID 26302406]; Ptprj [RLIMS-P; PMID 25386896]
21. Phosphorylation at Ser268 by Wnt3a [REACH, Sparser; PMID 24412065]; Cdh1 [REACH; PMID 16935280]; Mtor [RLIMS-P; PMID 27516388]
22. Phosphorylation at Ser269 by Wnt3a [REACH, Sparser; PMID 24412065]
23. Phosphorylation at Ser288 by Cdh1 [REACH; PMID 16935280]; Pak4 [REACH, Sparser; PMID 28007610]; Pak6 [REACH, Sparser; PMID 28007610]
24. Phosphorylation at Thr310 by Cdh1 [REACH; PMID 16935280]
25. Phosphorylation at Tyr321 by Egfr [BEL-Large-Corpus; PMID 15951569]
26. Phosphorylation at Tyr334 by Egfr [BEL-Large-Corpus; PMID 15951569]
27. Phosphorylation at Ser349 by Csnk1e [KEA; PMID 17570479]
28. Phosphorylation at Ser352 by Prkcb [KEA; PMID 17570479]
29. Phosphorylation at Ser879 by Egfr [REACH; PMID 18950621]